Pathway: Cyanoamino acid metabolism - Kluyvera intermedia
KEGG pathway kie00460
Organism: Kluyvera intermedia (Prokaryotes > Bacteria > Enterobacteria > Kluyvera)
Derived from the reference map by orthology, which does not show that the pathway is active here.
Class: Metabolism > Metabolism of other amino acids

[Reactions]
L-Aspartate => L-Asparagine. ATP + L-Aspartate + Ammonia <=> AMP + Diphosphate + L-Asparagine (R00483, EC 6.3.1.1). Catalysed by aspartate--ammonia ligase: asnA (NCTC12125_03758).
L-Asparagine => L-Aspartate. L-Asparagine + H2O <=> L-Aspartate + Ammonia (R00485, EC 3.5.1.1). Catalysed by L-asparaginase: ansA (NCTC12125_01686); L-asparaginase / beta-aspartyl-peptidase: iaaA (NCTC12125_02155).
3-Cyano-L-alanine => gamma-Glutamyl-beta-cyanoalanine. 3-Cyano-L-alanine + L-Glutamate <=> gamma-Glutamyl-beta-cyanoalanine + H2O (R03970, EC 2.3.2.2). Catalysed by gamma-glutamyltranspeptidase / glutathione hydrolase: ggt (NCTC12125_04207).
3-Aminopropiononitrile => gamma-Glutamyl-beta-aminopropiononitrile. 3-Aminopropiononitrile + L-Glutamate <=> gamma-Glutamyl-beta-aminopropiononitrile + H2O (R03971, EC 2.3.2.2). Catalysed by gamma-glutamyltranspeptidase / glutathione hydrolase: ggt.
Dhurrin => (S)-4-Hydroxymandelonitrile. Dhurrin + H2O <=> (S)-4-Hydroxymandelonitrile + beta-D-Glucose (R10035, EC 3.2.1.21). Catalysed by beta-glucosidase: bglX_1 (NCTC12125_00525), bglB_1 (NCTC12125_01620), bglB_2 (NCTC12125_05029).
Glycine <=> L-Serine. 5,10-Methylenetetrahydrofolate + Glycine + H2O <=> Tetrahydrofolate + L-Serine (R00945, EC 2.1.2.1). Catalysed by glycine hydroxymethyltransferase: glyA (NCTC12125_00173).
Prunasin => Mandelonitrile. Prunasin + H2O <=> Mandelonitrile + D-Glucose (R02558, EC 3.2.1.21). Catalysed by beta-glucosidase: bglX_1, bglB_1, bglB_2.
Amygdalin => Prunasin. Prunasin + D-Glucose <=> Amygdalin + H2O (R02985, EC 3.2.1.21). Catalysed by beta-glucosidase: bglX_1, bglB_1, bglB_2.
Lotaustralin => (2R)-2-Hydroxy-2-methylbutanenitrile. Lotaustralin + H2O <=> (2R)-2-Hydroxy-2-methylbutanenitrile + beta-D-Glucose (R10039, EC 3.2.1.21). Catalysed by beta-glucosidase: bglX_1, bglB_1, bglB_2.
Linamarin => Acetone cyanohydrin. Linamarin + H2O <=> Acetone cyanohydrin + beta-D-Glucose (R10040, EC 3.2.1.21). Catalysed by beta-glucosidase: bglX_1, bglB_1, bglB_2.
